Organism: Mus musculus (translated from human by orthology)

Regulation collected from pathway and interaction resources:
1. Binding partners, no direction known: Dtx2 [HuRI, IntAct; PMID 21516116, 25416956, 31515488, 32296183]; Mllt3 [HINT, HuRI, IntAct; PMID 23145062, 32296183]

Target: Alkbh4
Identifier: Q9D8F1
Protein name: Alpha-ketoglutarate-dependent dioxygenase alkB homolog 4